Pyruvate oxidation in Segatella copri DSM 18205

Genome GCF_020735445.1 (Bacteroidota); 4 of 10 orthologous groups present.

- PorA, Pyruvate:ferredoxin oxidoreductase or related 2-oxoacid:ferredoxin oxidoreductase, alpha subunit (COG0674; EC 1.2.7.1): LK433_RS05225 (WP_006848321.1, 362 aa), LK433_RS09990 (WP_006846674.1, 1192 aa)
  2 oxidized [2Fe-2S]-[ferredoxin] + pyruvate + CoA = 2 reduced [2Fe-2S]-[ferredoxin] + acetyl-CoA + CO2 + H(+)
- PorB, Pyruvate:ferredoxin oxidoreductase or related 2-oxoacid:ferredoxin oxidoreductase, beta subunit (COG1013; EC 1.2.7.1): LK433_RS05230 (WP_006848320.1, 254 aa), LK433_RS09990 (WP_006846674.1, 1192 aa)
  2 oxidized [2Fe-2S]-[ferredoxin] + pyruvate + CoA = 2 reduced [2Fe-2S]-[ferredoxin] + acetyl-CoA + CO2 + H(+)
- PorG, Pyruvate:ferredoxin oxidoreductase or related 2-oxoacid:ferredoxin oxidoreductase, gamma subunit (COG1014; EC 1.2.7.1): LK433_RS05235 (WP_006848319.1, 181 aa), LK433_RS09990 (WP_006846674.1, 1192 aa)
  2 oxidized [2Fe-2S]-[ferredoxin] + pyruvate + CoA = 2 reduced [2Fe-2S]-[ferredoxin] + acetyl-CoA + CO2 + H(+)
- PflD, Pyruvate-formate lyase (COG1882; EC 2.3.1.54): LK433_RS11480 (WP_040552808.1, 748 aa)
  formate + acetyl-CoA = pyruvate + CoA
Not found in this genome: AcoB (COG0022), AceF (COG0508), AcoA (COG1071), PorD (COG1144), AceE (COG2609), PDC1 (COG3961)
